L-leucine biosynthesis in Metabacillus sediminilitoris

Class: Amino-acid biosynthesis. Proteins placed by automatic annotation (unreviewed entries).

Sub-pathway: L-leucine from 3-methyl-2-oxobutanoate
Step 1 of 4: 2-isopropylmalate synthase (EC 2.3.3.13). Genes: leuA (E6W99_04290, A0A4S4C2G1), leuA (E6W99_11995, A0A4V3WFC7)
  3-methyl-2-oxobutanoate + acetyl-CoA + H2O = (2S)-2-isopropylmalate + CoA + H(+) [RHEA:21524]
Step 2 of 4: 3-isopropylmalate dehydratase (EC 4.2.1.33). Genes: leuD (E6W99_04275, A0A4S4C2X9), leuC (E6W99_04280, A0A4S4C431)
  (2R,3S)-3-isopropylmalate = (2S)-2-isopropylmalate [RHEA:32287]
Step 3 of 4: 3-isopropylmalate dehydrogenase (EC 1.1.1.85). Genes: leuB (E6W99_04285, A0A4S4C2G3)
  (2R,3S)-3-isopropylmalate + NAD(+) = 4-methyl-2-oxopentanoate + CO2 + NADH [RHEA:32271]
Step 4 of 4: branched-chain-amino-acid transaminase (EC 2.6.1.42). Genes: E6W99_11935 (A0A4S4C2C0)
  L-isoleucine + 2-oxoglutarate = (S)-3-methyl-2-oxopentanoate + L-glutamate [RHEA:24801]
  L-valine + 2-oxoglutarate = 3-methyl-2-oxobutanoate + L-glutamate [RHEA:24813]
  L-leucine + 2-oxoglutarate = 4-methyl-2-oxopentanoate + L-glutamate [RHEA:18321]
